AGORA2 Eggerthella lenta 14A: Cell wall biosynthesis
Organism: Eggerthella lenta 14A
60 reactions and 64 genes.

reaction | equation | compartment | EC | gene rule | PMID
CDPEAS: R07384 | CMP + 2 proton + Plasmenylethanolamine <-> 1-Alkenyl-2-acylglycerol + CDP-ethanolamine(1-) | cytosol | - | Eggerthella_lenta_14A.CDS.1575 or Eggerthella_lenta_14A.CDS.1575_CDS | -
CDPGLYCGPT: CDP-glycerol polyglycerophosphate glycerophosphotransferase | N-Acetyl-beta-D-mannosaminyl-1,4-N-acetyl-D- glucosaminyldiphosphoundecaprenol + 45 CDPglycerol <-> 45 CMP + 45 proton + Prenol-45n teichoic acid | cytosol | - | (Eggerthella_lenta_14A.CDS.3189_CDS or Eggerthella_lenta_14A.CDS.3189) and (Eggerthella_lenta_14A.CDS.3187_CDS or Eggerthella_lenta_14A.CDS.3187) | -
ALAPGPL: D-alanine-polyphosphoribitol ligase | 45 D-alanine + 45 ATP + Prenol-45n teichoic acid -> 45 AMP + 45 Water + 45 Diphosphate + Prenol-45n teichoic acid-alanine substituted | cytosol | - | (Eggerthella_lenta_14A.CDS.1648 or Eggerthella_lenta_14A.CDS.1648_CDS) and (Eggerthella_lenta_14A.CDS.1649_CDS or Eggerthella_lenta_14A.CDS.1649) and (Eggerthella_lenta_14A.CDS.1647_CDS or Eggerthella_lenta_14A.CDS.1647) and (Eggerthella_lenta_14A.CDS.1650 or Eggerthella_lenta_14A.CDS.1650_CDS) | -
TECAAE: Teichoic acid D-alanine substituted export | Peptidoglycan polymer (n-1 subunits) + Prenol-45n teichoic acid-alanine substituted <-> glycerol teichoic acid (n=45), linked, D-ala substituted + Undecaprenyl phosphate | cytosol | - | (Eggerthella_lenta_14A.CDS.3183 or Eggerthella_lenta_14A.CDS.3183_CDS) and (Eggerthella_lenta_14A.CDS.3176 or Eggerthella_lenta_14A.CDS.3176_CDS or Eggerthella_lenta_14A.CDS.3184 or Eggerthella_lenta_14A.CDS.3184_CDS) | -
ACGAMT: UDP-N-acetylglucosamine:undecaprenylphosphate N-acetylglucosamine -1-phosphate transferase | UDP-N-acetyl-alpha-D-glucosamine(2-) + Undecaprenyl phosphate -> UMP + Undecaprenyl diphospho N-acetyl-glucosamine | cytosol | 2.7.8.33 | Eggerthella_lenta_14A.CDS.3181 or Eggerthella_lenta_14A.CDS.3181_CDS | -
TECA4S: Minor teichoic acid synthesis (n=30) | Water + 30 UDP-N-acetyl-D-galactosamine(2-) + 30 UDPglucose <-> minor teichoic acid (acetylgalactosamine glucose phosphate, n=30) + 30 UDP + 30 UMP | cytosol | - | - | -
TEICH45: teichuronic acid n=45 unlinked GalNAc-GlcA repeated | 45 UDP-N-acetyl-D-galactosamine(2-) + 45 UDP-D-glucuronate <-> 45 proton + teichuronic acid (GlcA + GalNac, 45 repeating unit) + 45 UDP + 45 UMP | cytosol | - | unknown gene and (Eggerthella_lenta_14A.CDS.796_CDS or Eggerthella_lenta_14A.CDS.796) and unknown genes | -
PAPPT2: phospho-N-acetylmuramoyl-pentapeptide-transferase (gamma-glutamate) | UDP-N-acetylmuramoyl-L-alanyl-gamma-D-glutamyl-L-lysyl-D-alanyl-D-alanine + Undecaprenyl phosphate -> Undecaprenyl-diphospho-N-acetylmuramoyl-L-alanyl-gamma-D-glutamyl-L-lysyl-D-alanyl-D-alanine + UMP | cytosol | 2.7.8.13 | Eggerthella_lenta_14A.CDS.1575 or Eggerthella_lenta_14A.CDS.1575_CDS | -
UAGPT2: UDP-N-acetylglucosamine-N-acetylmuramyl-(pentapeptide)pyrophosphoryl-undecaprenol N-acetylglucosamine transferase | Undecaprenyl-diphospho-N-acetylmuramoyl-L-alanyl-gamma-D-glutamyl-L-lysyl-D-alanyl-D-alanine + UDP-N-acetyl-alpha-D-glucosamine(2-) -> proton + Undecaprenyl-diphospho-N-acetylmuramoyl-(N-acetylglucosamine)-L-alanyl-gamma-D-glutamyl-L-lysyl-D-alanyl-D-alanine + UDP | cytosol | 2.4.1.227 | Eggerthella_lenta_14A.CDS.1578 or Eggerthella_lenta_14A.CDS.1578_CDS | -
GLNSP2: glutamine synthetase (uaaGgla) | ATP + Ammonium + Undecaprenyl-diphospho-N-acetylmuramoyl-(N-acetylglucosamine)-L-alanyl-gamma-D-glutamyl-L-lysyl-D-alanyl-D-alanine -> ADP + proton + hydrogenphosphate + Undecaprenyl-diphospho-N-acetylmuramoyl-(N-acetylglucosamine)-L-alanyl-D-isoglutaminyl-L-lysyl-D-alanyl-D-alanine | cytosol | 6.3.1.2 | Eggerthella_lenta_14A.CDS.892 or Eggerthella_lenta_14A.CDS.892_CDS | -
PAPPT3: phospho-N-acetylmuramoyl-pentapeptide-transferase (meso-2,6-diaminopimelate) | Undecaprenyl phosphate + UDP-N-acetylmuramoyl-L-alanyl-D-glutamyl-meso-2,6-diaminopimeloyl-D-alanyl-D-alanine -> Undecaprenyl-diphospho-N-acetylmuramoyl-L-alanyl-D-glutamyl-meso-2,6-diaminopimeloyl-D-alanyl-D-alanine + UMP | cytosol | 2.7.8.13 | Eggerthella_lenta_14A.CDS.1575_CDS or Eggerthella_lenta_14A.CDS.1575 | -
UAGPT3: UDP-N-acetylglucosamine-N-acetylmuramyl-(pentapeptide)pyrophosphoryl-undecaprenol N-acetylglucosamine transferase | UDP-N-acetyl-alpha-D-glucosamine(2-) + Undecaprenyl-diphospho-N-acetylmuramoyl-L-alanyl-D-glutamyl-meso-2,6-diaminopimeloyl-D-alanyl-D-alanine -> proton + Undecaprenyl-diphospho-N-acetylmuramoyl-(N-acetylglucosamine)-L-ala-D-glu-meso-2,6-diaminopimeloyl-D-ala-D-ala + UDP | cytosol | 2.4.1.227 | Eggerthella_lenta_14A.CDS.1578 or Eggerthella_lenta_14A.CDS.1578_CDS | -
GLNSP3: glutamine synthetase (uaagmda) | ATP + Ammonium + Undecaprenyl-diphospho-N-acetylmuramoyl-(N-acetylglucosamine)-L-ala-D-glu-meso-2,6-diaminopimeloyl-D-ala-D-ala -> ADP + proton + hydrogenphosphate + Undecaprenyl-diphospho-N-acetylmuramoyl-(N-acetylglucosamine)-L-alanyl-D-glutaminyl-meso-2,6-diaminopimeloyl-D-alanyl-D-alanine | cytosol | 6.3.1.2 | Eggerthella_lenta_14A.CDS.892 or Eggerthella_lenta_14A.CDS.892_CDS | -
PEPGLY: Peptidoglycan subunit synthesis | Peptidoglycan polymer (n-1 subunits) + proton + Undecaprenyl-diphospho-N-acetylmuramoyl-(N-acetylglucosamine)-L-ala-D-glu-meso-2,6-diaminopimeloyl-D-ala-D-ala -> Peptidoglycan polymer (n subunits) + Carbon dioxide + Undecaprenyl diphosphate | cytosol | - | Eggerthella_lenta_14A.CDS.1009 or Eggerthella_lenta_14A.CDS.2234 or Eggerthella_lenta_14A.CDS.2234_CDS or Eggerthella_lenta_14A.CDS.2375 or Eggerthella_lenta_14A.CDS.1009_CDS or Eggerthella_lenta_14A.CDS.2375_CDS | -
UDCPDP: undecaprenyl-diphosphatase | Water + Undecaprenyl diphosphate -> proton + hydrogenphosphate + Undecaprenyl phosphate | cytosol | 3.6.1.27 | Eggerthella_lenta_14A.CDS.1927 or Eggerthella_lenta_14A.CDS.1927_CDS | -
TECAGE: Teichoic acid glucose substituted export | Peptidoglycan polymer (n-1 subunits) + Prenol-45n teichoic acid-glucose substituted <-> glycerol teichoic acid (n=45), linked, glucose substituted + Undecaprenyl phosphate | cytosol | - | (Eggerthella_lenta_14A.CDS.3184 or Eggerthella_lenta_14A.CDS.3176 or Eggerthella_lenta_14A.CDS.3176_CDS or Eggerthella_lenta_14A.CDS.3184_CDS) and (Eggerthella_lenta_14A.CDS.3183 or Eggerthella_lenta_14A.CDS.3183_CDS) | -
TECAUE: Teichoic acid unsubstituted export | Peptidoglycan polymer (n-1 subunits) + Prenol-45n teichoic acid <-> glycerol teichoic acid (n=45), linked, unsubstituted + Undecaprenyl phosphate | cytosol | - | (Eggerthella_lenta_14A.CDS.3176_CDS or Eggerthella_lenta_14A.CDS.3176 or Eggerthella_lenta_14A.CDS.3184 or Eggerthella_lenta_14A.CDS.3184_CDS) and (Eggerthella_lenta_14A.CDS.3183_CDS or Eggerthella_lenta_14A.CDS.3183) | -
PGPGT: Polyglycerol-phosphate alpha-glucosyltransferase | Prenol-45n teichoic acid + 45 UDPglucose <-> 45 proton + Prenol-45n teichoic acid-glucose substituted + 45 UDP | cytosol | - | - | -
ETHAAL: Ethanolamine ammonia-lyase | Ethanolamine -> Acetaldehyde + Ammonium | cytosol | 4.3.1.7 | Eggerthella_lenta_14A.CDS.568 or Eggerthella_lenta_14A.CDS.568_CDS | -
G1PACT: glucosamine-1-phosphate N-acetyltransferase | Acetyl-CoA + D-Glucosamine 1-phosphate -> N-Acetyl-D-glucosamine 1-phosphate + Coenzyme A + proton | cytosol | 2.3.1.157 | (Eggerthella_lenta_14A.CDS.1246 or Eggerthella_lenta_14A.CDS.1246_CDS) and (Eggerthella_lenta_14A.CDS.1246_CDS or Eggerthella_lenta_14A.CDS.1246) | -
GLNSP1: glutamine synthetase (uaaAgld) | ATP + Ammonium + Undecaprenyl-diphospho-N-acetylmuramoyl-(N-acetylglucosamine)-L-alanyl-D-glutamyl-L-lysyl-D-alanyl-D-alanine -> ADP + proton + hydrogenphosphate + Undecaprenyl-diphospho-N-acetylmuramoyl-(N-acetylglucosamine)-L-alanyl-D-glutaminyl-L-lysyl-D-alanyl-D-alanine | cytosol | 6.3.1.2 | Eggerthella_lenta_14A.CDS.892 or Eggerthella_lenta_14A.CDS.892_CDS | -
HDG3PACT: Hexadecanoyl(palmitoyl)-glycerol-3-phosphate O-acyltransferase | Glycerol 3-phosphate + fa6coa,Iso-C16:0 CoA Isohexadecanoyl-CoA <-> 1-hexadecanoyl-sn-glycerol 3-phosphate + Coenzyme A | cytosol | - | (Eggerthella_lenta_14A.CDS.140 or Eggerthella_lenta_14A.CDS.140_CDS) and (Eggerthella_lenta_14A.CDS.166 or Eggerthella_lenta_14A.CDS.166_CDS) | -
PGAMT: phosphoglucosamine mutase | D-Glucosamine 1-phosphate <-> D-Glucosamine 6-phosphate | cytosol | 5.4.2.10 | Eggerthella_lenta_14A.CDS.3066 or Eggerthella_lenta_14A.CDS.3066_CDS or Eggerthella_lenta_14A.CDS.2022 or Eggerthella_lenta_14A.CDS.2022_CDS | -
SGAT: Stearoyl-glycerol-3-phosphate O-acyltransferase | Glycerol 3-phosphate + Stearoyl-CoA (n-C18:0CoA) -> 1-octadecanoyl-sn-glycerol 3-phosphate + Coenzyme A | cytosol | - | (Eggerthella_lenta_14A.CDS.140_CDS or Eggerthella_lenta_14A.CDS.140) and (Eggerthella_lenta_14A.CDS.166_CDS or Eggerthella_lenta_14A.CDS.166) | -
TDG3PACT: Tetradecanoyl-CoA(myristoyl)-glycerol-3-phosphate O-acyltransferase | Glycerol 3-phosphate + Tetradecanoyl-CoA (n-C14:0CoA) <-> 1-tetradecanoyl-sn-glycerol 3-phosphate + Coenzyme A | cytosol | - | (Eggerthella_lenta_14A.CDS.140_CDS or Eggerthella_lenta_14A.CDS.140) and (Eggerthella_lenta_14A.CDS.166 or Eggerthella_lenta_14A.CDS.166_CDS) | -
TDPDRE: DTDP-4-Dehydrorhamnose 3, 5-Epimerase | dTDP-4-dehydro-6-deoxy-alpha-D-glucose(2-) -> dTDP-4-dehydro-6-deoxy-L-mannose(2-) | cytosol | 5.1.3.13 | Eggerthella_lenta_14A.CDS.3173 or Eggerthella_lenta_14A.CDS.3173_CDS | -
TECA1S140: myristoyl-lipoteichoic acid synthesis (n=24), linked, unsubstituted | 24 CDPglycerol + Diglucosyl-1,2 dimyristoylglycerol <-> 24 CMP + 24 proton + Myristoyllipoteichoic acid (n=24), linked, unsubstituted | cytosol | 2.7.8.12 | Eggerthella_lenta_14A.CDS.3187 or Eggerthella_lenta_14A.CDS.3187_CDS | -
TECA3S140: Myristoyl-lipoteichoic acid synthesis n=24 unlinked D-alanine substituted | 24 D-alanine + 24 ATP + Myristoyllipoteichoic acid (n=24), linked, unsubstituted -> 24 AMP + 24 Water + Myristoyllipoteichoic acid (n=24), linked, D-alanine substituted + 24 Diphosphate | cytosol | - | Eggerthella_lenta_14A.CDS.1650 or Eggerthella_lenta_14A.CDS.1650_CDS | -
TECA5S140: myristoyl-lipoteichoic acid synthesis (n=24), linked, N-acetylglucosamine substituted | Myristoyllipoteichoic acid (n=24), linked, unsubstituted + 24 UDP-N-acetyl-alpha-D-glucosamine(2-) <-> 24 proton + Myristoyllipoteichoic acid (n=24), linked, N-acetyl-D-glucosamine + 24 UDP | cytosol | 2.7.8.- | Eggerthella_lenta_14A.CDS.3181 or Eggerthella_lenta_14A.CDS.3181_CDS | -
TECA1S160: palmitoyl-lipoteichoic acid synthesis (n=24), linked, unsubstituted | 24 CDPglycerol + Diglucosyl-1,2 dipalmitoylglycerol <-> 24 CMP + 24 proton + Palmitoyllipoteichoic acid (n=24), linked, unsubstituted | cytosol | 2.7.8.12 | Eggerthella_lenta_14A.CDS.3187 or Eggerthella_lenta_14A.CDS.3187_CDS | -
TECA3S160: Palmitoyl-lipoteichoic acid synthesis n=24 unlinked D-alanine substituted | 24 D-alanine + 24 ATP + Palmitoyllipoteichoic acid (n=24), linked, unsubstituted -> 24 AMP + 24 Water + Palmitoyllipoteichoic acid (n=24), linked, D-alanine substituted + 24 Diphosphate | cytosol | - | Eggerthella_lenta_14A.CDS.1650_CDS or Eggerthella_lenta_14A.CDS.1650 | -
TECA5S160: palmitoyl-lipoteichoic acid synthesis (n=24), linked, N-acetylglucosamine substituted | Palmitoyllipoteichoic acid (n=24), linked, unsubstituted + 24 UDP-N-acetyl-alpha-D-glucosamine(2-) <-> 24 proton + Palmitoyllipoteichoic acid (n=24), linked, N-acetyl-D-glucosamine + 24 UDP | cytosol | 2.7.8.- | Eggerthella_lenta_14A.CDS.3181_CDS or Eggerthella_lenta_14A.CDS.3181 | -
TECA1S180: stearoyl-lipoteichoic acid synthesis (n=24), linked, unsubstituted | 24 CDPglycerol + Diglucosyl-1,2 distearoylglycerol <-> 24 CMP + 24 proton + Stearoyllipoteichoic acid (n=24), linked, unsubstituted | cytosol | 2.7.8.12 | Eggerthella_lenta_14A.CDS.3187 or Eggerthella_lenta_14A.CDS.3187_CDS | -
TECA3S180: Stearoyl-lipoteichoic acid synthesis n=24 unlinked D-alanine substituted | 24 D-alanine + 24 ATP + Stearoyllipoteichoic acid (n=24), linked, unsubstituted -> 24 AMP + 24 Water + 24 Diphosphate + Stearoyllipoteichoic acid (n=24), linked, D-alanine substituted | cytosol | - | Eggerthella_lenta_14A.CDS.1650 or Eggerthella_lenta_14A.CDS.1650_CDS | -
TECA5S180: stearoyl-lipoteichoic acid synthesis (n=24), linked, N-acetylglucosamine substituted | Stearoyllipoteichoic acid (n=24), linked, unsubstituted + 24 UDP-N-acetyl-alpha-D-glucosamine(2-) <-> 24 proton + Stearoyllipoteichoic acid (n=24), linked, N-acetyl-D-glucosamine + 24 UDP | cytosol | 2.7.8.- | Eggerthella_lenta_14A.CDS.3181 or Eggerthella_lenta_14A.CDS.3181_CDS | -
TECA1SAI15: anteisopentadecanoyl-lipoteichoic acid synthesis (n=24), linked, unsubstituted | 24 CDPglycerol + Diglucosyl-1,2 dianteisopentadecanoylglycerol <-> Anteisopentadecanoyllipoteichoic acid (n=24), linked, unsubstituted + 24 CMP + 24 proton | cytosol | 2.7.8.12 | Eggerthella_lenta_14A.CDS.3187_CDS or Eggerthella_lenta_14A.CDS.3187 | -
TECA3SAI15: Anteisopentadecanoyl-lipoteichoic acid synthesis n=24 unlinked D-alanine substituted | Anteisopentadecanoyllipoteichoic acid (n=24), linked, unsubstituted + 24 D-alanine + 24 ATP -> Anteisopentadecanoyllipoteichoic acid (n=24), linked, D-alanine substituted + 24 AMP + 24 Water + 24 Diphosphate | cytosol | - | Eggerthella_lenta_14A.CDS.1650 or Eggerthella_lenta_14A.CDS.1650_CDS | -
TECA5SAI15: anteisopentadecanoyl-lipoteichoic acid synthesis (n=24), linked, N-acetylglucosamine substituted | Anteisopentadecanoyllipoteichoic acid (n=24), linked, unsubstituted + 24 UDP-N-acetyl-alpha-D-glucosamine(2-) <-> Anteisopentadecanoyllipoteichoic acid (n=24), linked, N-acetyl-D-glucosamine + 24 proton + 24 UDP | cytosol | 2.7.8.- | Eggerthella_lenta_14A.CDS.3181 or Eggerthella_lenta_14A.CDS.3181_CDS | -
TECA1SAI17: anteisoheptadecanoyl-lipoteichoic acid synthesis (n=24), linked, unsubstituted | 24 CDPglycerol + Diglucosyl-1,2 dianteisoheptadecanoylglycerol <-> Anteisoheptadecanoyllipoteichoic acid (n=24), linked, unsubstituted + 24 CMP + 24 proton | cytosol | 2.7.8.12 | Eggerthella_lenta_14A.CDS.3187 or Eggerthella_lenta_14A.CDS.3187_CDS | -
TECA3SAI17: Anteisoheptadecanoyl-lipoteichoic acid synthesis n=24 unlinked D-alanine substituted | Anteisoheptadecanoyllipoteichoic acid (n=24), linked, unsubstituted + 24 D-alanine + 24 ATP -> Anteisoheptadecanoyllipoteichoic acid (n=24), linked, D-alanine substituted + 24 AMP + 24 Water + 24 Diphosphate | cytosol | - | Eggerthella_lenta_14A.CDS.1650 or Eggerthella_lenta_14A.CDS.1650_CDS | -
TECA5SAI17: anteisoheptadecanoyl-lipoteichoic acid synthesis (n=24), linked, N-acetylglucosamine substituted | Anteisoheptadecanoyllipoteichoic acid (n=24), linked, unsubstituted + 24 UDP-N-acetyl-alpha-D-glucosamine(2-) <-> Anteisoheptadecanoyllipoteichoic acid (n=24), linked, N-acetyl-D-glucosamine + 24 proton + 24 UDP | cytosol | 2.7.8.- | Eggerthella_lenta_14A.CDS.3181 or Eggerthella_lenta_14A.CDS.3181_CDS | -
TECA1SI14: isotetradecanoyl-lipoteichoic acid synthesis (n=24), linked, unsubstituted | 24 CDPglycerol + Diglucosyl-1,2 diisotetradecanoylglycerol <-> 24 CMP + 24 proton + Isotetradecanoyllipoteichoic acid (n=24), linked, unsubstituted | cytosol | 2.7.8.12 | Eggerthella_lenta_14A.CDS.3187_CDS or Eggerthella_lenta_14A.CDS.3187 | -
TECA3SI14: Isotetradecanoyl-lipoteichoic acid synthesis n=24 unlinked D-alanine substituted | 24 D-alanine + 24 ATP + Isotetradecanoyllipoteichoic acid (n=24), linked, unsubstituted -> 24 AMP + 24 Water + Isotetradecanoyllipoteichoic acid (n=24), linked, D-alanine substituted + 24 Diphosphate | cytosol | - | Eggerthella_lenta_14A.CDS.1650_CDS or Eggerthella_lenta_14A.CDS.1650 | -
TECA5SI14: isotetradecanoyl-lipoteichoic acid synthesis (n=24), linked, N-acetylglucosamine substituted | Isotetradecanoyllipoteichoic acid (n=24), linked, unsubstituted + 24 UDP-N-acetyl-alpha-D-glucosamine(2-) <-> 24 proton + Isotetradecanoyllipoteichoic acid (n=24), linked, N-acetyl-D-glucosamine + 24 UDP | cytosol | 2.7.8.- | Eggerthella_lenta_14A.CDS.3181_CDS or Eggerthella_lenta_14A.CDS.3181 | -
TECA1SI15: isopentadecanoyl-lipoteichoic acid synthesis (n=24), linked, unsubstituted | 24 CDPglycerol + Diglucosyl-1,2 diisopentadecanoylglycerol <-> 24 CMP + 24 proton + Isopentadecanoyllipoteichoic acid (n=24), linked, unsubstituted | cytosol | 2.7.8.12 | Eggerthella_lenta_14A.CDS.3187 or Eggerthella_lenta_14A.CDS.3187_CDS | -
TECA3SI15: Isopentadecanoyl-lipoteichoic acid synthesis n=24 unlinked D-alanine substituted | 24 D-alanine + 24 ATP + Isopentadecanoyllipoteichoic acid (n=24), linked, unsubstituted -> 24 AMP + 24 Water + Isopentadecanoyllipoteichoic acid (n=24), linked, D-alanine substituted + 24 Diphosphate | cytosol | - | Eggerthella_lenta_14A.CDS.1650_CDS or Eggerthella_lenta_14A.CDS.1650 | -
TECA5SI15: isopentadecanoyl-lipoteichoic acid synthesis (n=24), linked, N-acetylglucosamine substituted | Isopentadecanoyllipoteichoic acid (n=24), linked, unsubstituted + 24 UDP-N-acetyl-alpha-D-glucosamine(2-) <-> 24 proton + Isopentadecanoyllipoteichoic acid (n=24), linked, N-acetyl-D-glucosamine + 24 UDP | cytosol | 2.7.8.- | Eggerthella_lenta_14A.CDS.3181 or Eggerthella_lenta_14A.CDS.3181_CDS | -
TECA1SI16: isohexadecanoyl-lipoteichoic acid synthesis (n=24), linked, unsubstituted | 24 CDPglycerol + Diglucosyl-1,2 diisohexadecanoylglycerol <-> 24 CMP + 24 proton + Isohexadecanoyllipoteichoic acid (n=24), linked, unsubstituted | cytosol | 2.7.8.12 | Eggerthella_lenta_14A.CDS.3187 or Eggerthella_lenta_14A.CDS.3187_CDS | -
TECA3SI16: Isohexadecanoyl-lipoteichoic acid synthesis n=24 unlinked D-alanine substituted | 24 D-alanine + 24 ATP + Isohexadecanoyllipoteichoic acid (n=24), linked, unsubstituted -> 24 AMP + 24 Water + Isohexadecanoyllipoteichoic acid (n=24), linked, D-alanine substituted + 24 Diphosphate | cytosol | - | Eggerthella_lenta_14A.CDS.1650_CDS or Eggerthella_lenta_14A.CDS.1650 | -
TECA5SI16: isohexadecanoyl-lipoteichoic acid synthesis (n=24), linked, N-acetylglucosamine substituted | Isohexadecanoyllipoteichoic acid (n=24), linked, unsubstituted + 24 UDP-N-acetyl-alpha-D-glucosamine(2-) <-> 24 proton + Isohexadecanoyllipoteichoic acid (n=24), linked, N-acetyl-D-glucosamine + 24 UDP | cytosol | 2.7.8.- | Eggerthella_lenta_14A.CDS.3181 or Eggerthella_lenta_14A.CDS.3181_CDS | -
TECA1SI17: isoheptadecanoyl-lipoteichoic acid synthesis (n=24), linked, unsubstituted | 24 CDPglycerol + Diglucosyl-1,2 diisoheptadecanoylglycerol <-> 24 CMP + 24 proton + Isoheptadecanoyllipoteichoic acid (n=24), linked, unsubstituted | cytosol | 2.7.8.12 | Eggerthella_lenta_14A.CDS.3187_CDS or Eggerthella_lenta_14A.CDS.3187 | -
TECA3SI17: Isoheptadecanoyl-lipoteichoic acid synthesis n=24 unlinked D-alanine substituted | 24 D-alanine + 24 ATP + Isoheptadecanoyllipoteichoic acid (n=24), linked, unsubstituted -> 24 AMP + 24 Water + Isoheptadecanoyllipoteichoic acid (n=24), linked, D-alanine substituted + 24 Diphosphate | cytosol | - | Eggerthella_lenta_14A.CDS.1650_CDS or Eggerthella_lenta_14A.CDS.1650 | -
TECA5SI17: isoheptadecanoyl-lipoteichoic acid synthesis (n=24), linked, N-acetylglucosamine substituted | Isoheptadecanoyllipoteichoic acid (n=24), linked, unsubstituted + 24 UDP-N-acetyl-alpha-D-glucosamine(2-) <-> 24 proton + Isoheptadecanoyllipoteichoic acid (n=24), linked, N-acetyl-D-glucosamine + 24 UDP | cytosol | 2.7.8.- | Eggerthella_lenta_14A.CDS.3181 or Eggerthella_lenta_14A.CDS.3181_CDS | -
UAPGR: UDP-N-acetylenolpyruvoylglucosamine reductase | proton + Nicotinamide adenine dinucleotide phosphate - reduced + UDP-N-acetyl-3-O-(1-carboxyvinyl)-D-glucosamine -> Nicotinamide adenine dinucleotide phosphate + UDP-N-acetylmuramate | cytosol | 1.1.1.158 | Eggerthella_lenta_14A.CDS.1580 or Eggerthella_lenta_14A.CDS.1580_CDS or Eggerthella_lenta_14A.CDS.52_CDS or Eggerthella_lenta_14A.CDS.52 | -
UAMAS: UDP-N-acetylmuramoyl-L-alanine synthetase | L-alanine + ATP + UDP-N-acetylmuramate -> ADP + proton + hydrogenphosphate + UDP-N-acetylmuramoyl-L-alanine | cytosol | 6.3.2.8 | Eggerthella_lenta_14A.CDS.1579_CDS or Eggerthella_lenta_14A.CDS.1579 | -
UAMAGS: UDP-N-acetylmuramoyl-L-alanyl-D-glutamate synthetase | ATP + D-Glutamate + UDP-N-acetylmuramoyl-L-alanine -> ADP + proton + hydrogenphosphate + UDP-N-acetylmuramoyl-L-alanyl-D-glutamate | cytosol | 6.3.2.9 | Eggerthella_lenta_14A.CDS.1576_CDS or Eggerthella_lenta_14A.CDS.1576 | -
AMAGLL: UDP-N-acetylmuramoyl-L-alanyl-D-glutamate:L-lysine ligase | ATP + L-lysine + UDP-N-acetylmuramoyl-L-alanyl-D-glutamate <-> ADP + proton + hydrogenphosphate + UDP-N-acetylmuramoyl-L-alanyl-alpha-D-glutamyl-L-lysine | cytosol | - | Eggerthella_lenta_14A.CDS.2210_CDS or Eggerthella_lenta_14A.CDS.2210 | -
UAAGDS: UDP-N-acetylmuramoyl-L-alanyl-D-glutamyl-meso-2,6-diaminopimelate synthetase | meso-2,6-Diaminoheptanedioate + ATP + UDP-N-acetylmuramoyl-L-alanyl-D-glutamate -> ADP + proton + hydrogenphosphate + UDP-N-acetylmuramoyl-L-alanyl-D-gamma-glutamyl-meso-2,6-diaminopimelate | cytosol | 6.3.2.13 | Eggerthella_lenta_14A.CDS.1573 or Eggerthella_lenta_14A.CDS.1573_CDS | -
UGMDDS: UDP-N-acetylmuramoyl-L-alanyl-D-glutamyl-meso-2,6-diaminopimeloyl-D-alanyl-D-alanine synthetase | D-Alanyl-D-alanine + ATP + UDP-N-acetylmuramoyl-L-alanyl-D-gamma-glutamyl-meso-2,6-diaminopimelate -> ADP + proton + hydrogenphosphate + UDP-N-acetylmuramoyl-L-alanyl-D-glutamyl-meso-2,6-diaminopimeloyl-D-alanyl-D-alanine | cytosol | 6.3.2.15 | - | -
UDCPDPS: Undecaprenyl diphosphate synthase | Farnesyl diphosphate + 8 Isopentenyl diphosphate -> 8 Diphosphate + Undecaprenyl diphosphate | cytosol | 2.5.1.31 | Eggerthella_lenta_14A.CDS.1057_CDS or Eggerthella_lenta_14A.CDS.1057 | -

Genes: Eggerthella_lenta_14A.CDS.3181, Eggerthella_lenta_14A.CDS.3181_CDS, Eggerthella_lenta_14A.CDS.1648, Eggerthella_lenta_14A.CDS.1648_CDS, Eggerthella_lenta_14A.CDS.1649_CDS, Eggerthella_lenta_14A.CDS.1649, Eggerthella_lenta_14A.CDS.1647_CDS, Eggerthella_lenta_14A.CDS.1647, Eggerthella_lenta_14A.CDS.1650, Eggerthella_lenta_14A.CDS.1650_CDS, Eggerthella_lenta_14A.CDS.2210_CDS, Eggerthella_lenta_14A.CDS.2210, Eggerthella_lenta_14A.CDS.1575, Eggerthella_lenta_14A.CDS.1575_CDS, Eggerthella_lenta_14A.CDS.3189_CDS, Eggerthella_lenta_14A.CDS.3189, Eggerthella_lenta_14A.CDS.3187_CDS, Eggerthella_lenta_14A.CDS.3187, Eggerthella_lenta_14A.CDS.568, Eggerthella_lenta_14A.CDS.568_CDS, Eggerthella_lenta_14A.CDS.1246, Eggerthella_lenta_14A.CDS.1246_CDS, Eggerthella_lenta_14A.CDS.892, Eggerthella_lenta_14A.CDS.892_CDS, Eggerthella_lenta_14A.CDS.140, Eggerthella_lenta_14A.CDS.140_CDS, Eggerthella_lenta_14A.CDS.166, Eggerthella_lenta_14A.CDS.166_CDS, Eggerthella_lenta_14A.CDS.1009, Eggerthella_lenta_14A.CDS.2234, Eggerthella_lenta_14A.CDS.2234_CDS, Eggerthella_lenta_14A.CDS.2375, Eggerthella_lenta_14A.CDS.1009_CDS, Eggerthella_lenta_14A.CDS.2375_CDS, Eggerthella_lenta_14A.CDS.3066, Eggerthella_lenta_14A.CDS.3066_CDS, Eggerthella_lenta_14A.CDS.2022, Eggerthella_lenta_14A.CDS.2022_CDS, Eggerthella_lenta_14A.CDS.3173, Eggerthella_lenta_14A.CDS.3173_CDS, Eggerthella_lenta_14A.CDS.3183, Eggerthella_lenta_14A.CDS.3183_CDS, Eggerthella_lenta_14A.CDS.3176, Eggerthella_lenta_14A.CDS.3176_CDS, Eggerthella_lenta_14A.CDS.3184, Eggerthella_lenta_14A.CDS.3184_CDS, Eggerthella_lenta_14A.CDS.796_CDS, Eggerthella_lenta_14A.CDS.796, Eggerthella_lenta_14A.CDS.1573, Eggerthella_lenta_14A.CDS.1573_CDS, Eggerthella_lenta_14A.CDS.1578, Eggerthella_lenta_14A.CDS.1578_CDS, Eggerthella_lenta_14A.CDS.1576_CDS, Eggerthella_lenta_14A.CDS.1576, Eggerthella_lenta_14A.CDS.1579_CDS, Eggerthella_lenta_14A.CDS.1579, Eggerthella_lenta_14A.CDS.1580, Eggerthella_lenta_14A.CDS.1580_CDS, Eggerthella_lenta_14A.CDS.52_CDS, Eggerthella_lenta_14A.CDS.52, Eggerthella_lenta_14A.CDS.1927, Eggerthella_lenta_14A.CDS.1927_CDS, Eggerthella_lenta_14A.CDS.1057_CDS, Eggerthella_lenta_14A.CDS.1057